Path2Models BMID000000140419: Glycosaminoglycan biosynthesis - heparan sulfate / heparin
Organism: Phaeodactylum tricornutum (strain CCAP 1055/1)
1 reaction and 1 gene.
The model assigns no subsystems; reactions are grouped by the KEGG pathway of their KEGG reaction, so a group may be only a fragment of its pathway. Arrows are two-way because the pipeline did not curate directions.

1. MNXR59976_i, EC 2.4.1.225
   UDP + MNXM9333 <-> alpha-N-Acetyl-D-glucosaminyl-(1->4)-beta-D-glucuronosyl-(1->3)-beta-D-galactosyl-(1->3)-beta-D-galactosyl-(1->4)-beta-D-xylosylproteoglycan + UDP-alpha-D-glucuronate(3-)  (intracellular)
   Genes: PHATRDRAFT_11259
   KEGG R05935